EMBL GEMs Aestuariivita atlantica 22II S11 z3: genome-scale metabolic model of Aestuariivita atlantica 22II S11 z3
Built automatically with CarveMe from the RefSeq genome (Machado et al. 2018, PMID 30192979).

The model has 1642 reactions, 1195 metabolites and 852 genes. Metabolites by compartment: cytosol 852, periplasm 191, extracellular space 152.
The model file names no subsystems; reactions are grouped by the subsystem or pathway that their identifiers have in BiGG, VMH, KEGG or MetaCyc, so a group may be only a fragment of its pathway.

Subsystems (reactions, genes):
- Exchange and demand reactions: 157, 0
- Cofactor and Prosthetic Group Biosynthesis: 123, 107
- Cell Envelope Biosynthesis: 115, 46
- Glycerophospholipid metabolism: 111, 14
- Transport, Inner Membrane: 107, 70
- Alternate Carbon Metabolism: 101, 90
- Nucleotide Salvage Pathway: 96, 49
- Transport, Outer Membrane Porin: 73, 5
- Transport: 59, 75
- Membrane Lipid Metabolism: 56, 37
- Arginine and proline metabolism: 35, 35
- Inorganic Ion Transport and Metabolism: 33, 26
- Transport, extracellular: 26, 12
- Purine and Pyrimidine Biosynthesis: 21, 21
- Oxidative Phosphorylation: 21, 24
- Glycolysis / Gluconeogenesis: 21, 26
- Valine, leucine, and isoleucine metabolism: 19, 22
- Tyrosine, Tryptophan, and Phenylalanine Metabolism: 19, 26
- Lipopolysaccharide Biosynthesis / Recycling: 19, 12
- PHAs Metabolism: 18, 2
- Lysine metabolism: 17, 11
- Reactions with no subsystem: 16, 12
- Murein Recycling: 15, 17
- Methionine Metabolism: 15, 10
- Transport, Outer Membrane: 14, 6
- Pentose phosphate pathway: 13, 11
- Folate Metabolism: 13, 11
- Pyruvate metabolism: 12, 16
- Histidine metabolism: 12, 15
- Threonine and Lysine Metabolism: 12, 15
- Glycine and Serine Metabolism: 11, 15
- Nitrogen metabolism: 11, 11
- Murein Biosynthesis: 11, 10
- Cysteine Metabolism: 10, 18
- Amino acids and related molecules: 10, 7
- Citric Acid Cycle: 9, 10
- 4 hydroxyphenylacetate catabolism: 8, 6
- Carbohydrates and related molecules: 8, 4
- Nucleotides and nucleic acids: 7, 6
- Tyrosine metabolism: 6, 6
- Aromatic Compounds Degradation, B Ketoadipate pathway: 6, 7
- Lipids: 6, 4
- Vitamins and Cofactor Biosynthesis: 6, 4
- Anaplerotic Reactions: 6, 7
- Methylglyoxal Metabolism: 5, 5
- Valine, leucine and isoleucine degradation: 5, 3
- Central Metabolism: 5, 8
- NAD Metabolism: 5, 4
- Alanine and Aspartate Metabolism: 4, 7
- Sulfur metabolism: 4, 2
- Butanoate metabolism: 4, 3
- Glutamate metabolism: 4, 10
- Glycine, serine, alanine, and threonine metabolism: 4, 5
- Fatty Acid Degradation: 3, 4
- Riboflavin metabolism: 3, 4
- Propanoate metabolism: 3, 3
- Lysine biosynthesis: 3, 2
- TCA cycle: 3, 5
- Glycerolipid metabolism: 3, 4
- Other Amino Acid Metabolism: 3, 3
- Folate biosynthesis: 3, 1
- Pyrimidine catabolism: 3, 3
- Polyprenyl Metabolism: 3, 2
- Fatty acid activation: 3, 3
- Fatty Acid Metabolism: 3, 0
- Fructose and mannose metabolism: 3, 5
- Phosphate and sulfur: 3, 1
- Galactose metabolism: 3, 0
- Glyoxylate and dicarboxylate metabolism: 3, 5
- Pyrimidine metabolism: 3, 2
- Fatty acid synthesis: 3, 2
- Nucleotide Metabolism: 2, 2
- Nucleotides: 2, 2
- Thiamine metabolism: 2, 1
- Redox Metabolism: 2, 3
- Aromatic Compound degradation: 2, 0
- Glycine, serine and threonine metabolism: 2, 3
- Alternate Carbon and Nitrogen source, Amines and Polyamines Metabolism: 2, 3
- Putative Transporters: 2, 0
- Glyoxylate Metabolism: 2, 4
- Biomass and maintenance functions: 2, 2
- Amino Acid Metabolism: 2, 2
- Gluconeogenesis: 2, 1
- Respiration: 2, 2
- Benzoate degradation: 1, 2
- Purine metabolism (De novo): 1, 2
- Stickland Reaction: 1, 1
- Phenylacetyl-CoA pathway: 1, 3
- Methane metabolism: 1, 2
- Wood Ljungadhl Pathway: 1, 2
- Membrane bioenergetics: 1, 0
- Photosynthesis: 1, 0
- Glycolysis: 1, 0
- One carbon pool by folate: 1, 2
- Membrane Metabolism: 1, 0
- Purine metabolism: 1, 1
- Terpenoid backbone biosynthesis: 1, 1
- Citrate cycle (TCA cycle): 1, 1
- Fatty acid elongation: 1, 2
- Channel-type facilitator: 1, 4
- Starch and sucrose metabolism: 1, 1
- Inositol phosphate metabolism: 1, 2
- 1 2 Propanediol Catabolism: 1, 1
- Inositol Metabolism: 1, 1
- Other: 1, 0
- Glutathione metabolism: 1, 2
- Aromatic Acid Breakdown: 1, 1
- Phenylalanine metabolism: 1, 6
- Vitamin B6 metabolism: 1, 1
- Pyridoxine Metabolism: 1, 1
- Secondary transporters: 1, 0
- Cofactor Metabolism: 1, 1
- Glycogen and sucrose metabolism: 1, 1
- Alanine, aspartate and glutamate metabolism: 1, 1
- Oxidoreduction of electron transfer metabolites: 1, 1
- SUCC transport: 1, 1
- Sulfur Cysteine and methionine metabolism: 1, 0
- Cofactor and Prosthetic Group Metabolism: 1, 3
- ATP-driven transport: 1, 5
- Tryptophan metabolism: 1, 5
- UREA CYCLE: 1, 3
- Transport, ABC system: 1, 5

Biomass reaction Biomass reaction: 0.000215957 10-Formyltetrahydrofolate + 0.497466 L-Alanine + 0.000215957 S-Adenosyl-L-methionine + 0.286451 L-Arginine + 0.233442 L-Asparagine + 0.233442 L-Aspartate + 52.4155 ATP + 0.00504062 Calcium + 0.00504062 Chloride + 0.000557809 Coenzyme A + 9.68419e-05 Co2+ + 0.129292 CTP + 0.000686609 Cu2+ + 0.0886878 L-Cysteine + 0.0253397 DATP + 0.0261638 DCTP + 0.0261638 DGTP + 0.0253397 DTTP + 0.000215957 Flavin adenine dinucleotide oxidized + 0.00650293 Fe2+ + 0.00756142 Fe3+ + 0.254849 L-Glutamine + 0.254849 L-Glutamate + 0.59329 Glycine + 0.208303 GTP + 47.0666 H2O + 0.0917461 L-Histidine + 0.281354 L-Isoleucine + 0.189029 Potassium + 0.436303 L-Leucine + 0.332324 L-Lysine + 0.148832 L-Methionine + 0.00840103 Magnesium + 0.000215957 5,10-Methylenetetrahydrofolate + 0.000669178 Mn2+ + 9.68419e-05 Menaquinol 8 + 0.00177318 Nicotinamide adenine dinucleotide + 0.000432883 Nicotinamide adenine dinucleotide phosphate + 0.179414 L-Phenylalanine + 0.214074 L-Proline + 0.000215957 Pyridoxal 5'-phosphate + 0.000215957 Riboflavin + 0.208977 L-Serine + 0.004201 Sulfate + 0.000215957 5,6,7,8-Tetrahydrofolate + 0.000215957 Thiamine diphosphate + 0.245675 L-Threonine + 0.0550478 L-Tryptophan + 0.133541 L-Tyrosine + 0.0968419 Undecaprenyl-diphospho-N-acetylmuramoyl-(N-acetylglucosamine)-L-ala-D-glu-meso-2,6-diaminopimeloyl-D-ala-D-ala + 0.139553 UTP + 0.409798 L-Valine + 0.000330231 Zinc => 52.2462 ADP + 52.2462 H+ + 52.242 Phosphate + 0.749462 Diphosphate